Ubiquinone biosynthesis in Xenorhabdus miraniensis

Class: Cofactor biosynthesis. Proteins placed by automatic annotation (unreviewed entries).

Member: chorismate lyase (EC 4.1.3.40). Genes: ubiC (Xmir_01831, A0A2D0JRZ1)
  chorismate = 4-hydroxybenzoate + pyruvate [RHEA:16505]
Member: 4-hydroxybenzoate polyprenyltransferase (EC 2.5.1.39). Genes: ubiA (Xmir_01832, A0A2D0JRY8)
  all-trans-octaprenyl diphosphate + 4-hydroxybenzoate = 4-hydroxy-3-(all-trans-octaprenyl)benzoate + diphosphate [RHEA:27782]
Member: 2-methoxy-6-polyprenyl-1,4-benzoquinol methylase (EC 2.1.1.201); demethylmenaquinone methyltransferase (EC 2.1.1.163). Genes: ubiE (Xmir_03743, A0A2D0JKW5)
  a 2-methoxy-6-(all-trans-polyprenyl)benzene-1,4-diol + S-adenosyl-L-methionine = a 5-methoxy-2-methyl-3-(all-trans-polyprenyl)benzene-1,4-diol + S-adenosyl-L-homocysteine + H(+) [RHEA:28286]
  a 2-demethylmenaquinol + S-adenosyl-L-methionine = a menaquinol + S-adenosyl-L-homocysteine + H(+) [RHEA:42640]
Member: 4-hydroxy-3-polyprenylbenzoate decarboxylase (EC 4.1.1.98). Genes: ubiD (Xmir_03751, A0A2D0JKW9)
  a 4-hydroxy-3-(all-trans-polyprenyl)benzoate + H(+) = a 2-(all-trans-polyprenyl)phenol + CO2 [RHEA:41680]
Member: 3-demethylubiquinol 3-O-methyltransferase (EC 2.1.1.64); 2-polyprenyl-6-hydroxyphenol methylase (EC 2.1.1.222). Genes: ubiG (Xmir_00837, A0A2D0JU98)
  a 3-demethylubiquinol + S-adenosyl-L-methionine = a ubiquinol + S-adenosyl-L-homocysteine + H(+) [RHEA:44380]
  a 3-(all-trans-polyprenyl)benzene-1,2-diol + S-adenosyl-L-methionine = a 2-methoxy-6-(all-trans-polyprenyl)phenol + S-adenosyl-L-homocysteine + H(+) [RHEA:31411]
Other members. Genes: ubiB (Xmir_03745, A0A2D0JKW7), ubiJ (Xmir_03744, A0A2D0JLC4), Xmir_02592 (A0A2D0JNT8), ubiK (Xmir_01704, A0A2D0JRG4), Xmir_01204 (A0A2D0JTS7), Xmir_01205 (A0A2D0JTX1), ubiT (Xmir_00216, A0A2D0JWP7)
